# Cutin, suberine and wax biosynthesis - Mycobacteroides chelonae
KEGG pathway mche00073
Organism: Mycobacteroides chelonae (Prokaryotes > Bacteria > Actinomycetota > Mycobacteroides)
The steps and any description are KEGG's general ones. This genome's genes are matched to them by orthology.
Only part of this genome's gene assignments is listed here.
Class: Metabolism > Lipid metabolism

## Reactions
  Long-chain acyl-CoA + Primary alcohol => Wax ester. Long-chain acyl-CoA + Long-chain alcohol <=> CoA + Wax ester (R13459, EC 2.3.1.75). Catalysed by wax synthase / diacylglycerol O-acyltransferase: BB28_02375, BB28_09990, BB28_18180, BB28_20420, BB28_23185.
  Long-chain acyl-CoA => Long-chain alcohol. Long-chain acyl-CoA + 2 NADPH + 2 H+ <=> Long-chain alcohol + 2 NADP+ + CoA (R10104, EC 1.2.1.84). Catalysed by alcohol-forming fatty acyl-CoA reductase: BB28_18960.
